EMBL GEMs Rhodococcus tukisamuensis NBRC 100609: Methylglyoxal Metabolism
Organism: Rhodococcus tukisamuensis NBRC 100609
4 reactions and 7 genes.
The model file names no subsystems; reactions are grouped by the subsystem or pathway that their identifiers have in BiGG, VMH, KEGG or MetaCyc, so a group may be only a fragment of its pathway.

- H2O + (R)-S-Lactoylglutathione → Reduced glutathione + H+ + D-Lactate in the cytosol. Hydroxyacylglutathione hydrolase (EC 3.1.2.6), encoded by WP_072843869.1 or WP_072845591.1 or WP_072845724.1 or WP_083577332.1.
- Dihydroxyacetone phosphate → Methylglyoxal + Phosphate in the cytosol. Methylglyoxal synthase (EC 4.2.3.3), encoded by WP_072844118.1 (can also be spontaneous).
- H+ + Methylglyoxal + Nicotinamide adenine dinucleotide phosphate - reduced → Acetol + Nicotinamide adenine dinucleotide phosphate in the cytosol. Aldose reductase (methylglyoxal) (EC 1.1.1.-), encoded by WP_072843222.1 or WP_072844765.1.
- H+ + Methylglyoxal + Nicotinamide adenine dinucleotide - reduced → D-Lactaldehyde + Nicotinamide adenine dinucleotide in the cytosol. D-Lactaldehyde:NAD+ 1-oxidoreductase (EC 1.1.1.79), no gene assigned.

Genes: WP_072843222.1, WP_072844765.1, WP_072843869.1, WP_072845591.1, WP_072845724.1, WP_083577332.1, WP_072844118.1